Organism: Mus musculus (translated from human by orthology)
Evidence: text mining, prediction, high-throughput screens or automatic expansion of pathway diagrams; not curated as such by hand

Text-mined or predicted regulation:
- Apex1 (DNA repair nuclease/redox regulator APEX1) induces transcription of [this gene product] [ExTRI; PMID 20493910]
- Esr1 (Estrogen receptor) represses transcription of [this gene product] [GEREDB; PMID 19107621]
- Tp53 (Cellular tumor antigen p53) induces transcription of [this gene product] [ExTRI; PMID 19001418]
- Tp63 (Tumor protein 63) induces transcription of [this gene product] [ExTRI, GEREDB; PMID 19001418]
- Tp73 (Tumor protein p73) induces transcription of [this gene product] [ExTRI; PMID 19001418]
- Transcription factors without a cited paper, each regulates transcription of [this gene product]: Cebpa, Ctcf, Gata3, Stat1, Tfap2c [PAZAR, DoRothEA confidence D]; Foxa1 [HOCOMOCO, JASPAR, PAZAR, DoRothEA confidence C]; Mitf [ARACNe-GTEx, PAZAR, DoRothEA confidence D]

Target: Apod
Identifier: P51910
Protein name: Apolipoprotein D